Organism: Anthoceros agrestis
Source: MapMan bin assignment (PLAZA 5.0)

Genes assigned to this bin (1):
- AagrBONN_evm.TU.Sc2ySwM_340.499

MapMan bin: Multi-process regulation > phosphatidylinositol and inositol phosphate system > biosynthesis > lyso-phosphatidylinositol acyltransferase (LPIAT)
Identifier: 27.5.1.2
Parent bin: Multi-process regulation > phosphatidylinositol and inositol phosphate system > biosynthesis
